Organism: Sus scrofa. Proteins placed by automatic annotation (unreviewed entries).

Sub-pathway: pyruvate from L-alanine
Step 1 of 1: alanine transaminase (EC 2.6.1.2). Genes: GPT2 (F1RP04), PPP1R16A (A0A287BMB4)
  L-alanine + 2-oxoglutarate = pyruvate + L-glutamate [RHEA:19453]

Pathway: L-alanine degradation via transaminase pathway (amino-acid degradation) in Sus scrofa.
